# Chloroalkane and chloroalkene degradation - Clostridium sporogenes
KEGG pathway cld00625
Organism: Clostridium sporogenes (Prokaryotes > Bacteria > Clostridia > Clostridium)
Projected from a reference pathway through KEGG orthologs, so not all of it need apply to this organism.
Class: Metabolism > Xenobiotics biodegradation and metabolism

Reactions:
Chloroacetaldehyde => Chloroacetic acid. Chloroacetaldehyde + NAD+ + H2O <=> Chloroacetic acid + NADH + H+ (R05286, EC 1.2.1.3). Catalysed by aldehyde dehydrogenase (NAD+): CLSPO_c11090.
Chloroacetic acid => Glycolate. Chloroacetic acid + H2O <=> Glycolate + Hydrochloric acid (R05287, EC 3.8.1.2). Catalysed by 2-haloacid dehalogenase: CLSPO_c10260.
trans-3-Chloro-2-propene-1-ol => trans-3-Chloroallyl aldehyde. trans-3-Chloro-2-propene-1-ol + NAD+ <=> trans-3-Chloroallyl aldehyde + NADH + H+ (R05233, EC 1.1.1.1). Catalysed by acetaldehyde dehydrogenase / alcohol dehydrogenase: adhE1 (CLSPO_c03750).
trans-3-Chloroallyl aldehyde => trans-3-Chloroacrylic acid. trans-3-Chloroallyl aldehyde + H2O <=> trans-3-Chloroacrylic acid + 2 H+ (R05237, EC 1.2.1.3). Catalysed by aldehyde dehydrogenase (NAD+): CLSPO_c11090.
cis-3-Chloro-2-propene-1-ol => cis-3-Chloroallyl aldehyde. cis-3-Chloro-2-propene-1-ol + NAD+ <=> cis-3-Chloroallyl aldehyde + NADH + H+ (R05234, EC 1.1.1.1). Catalysed by acetaldehyde dehydrogenase / alcohol dehydrogenase: adhE1.
cis-3-Chloroallyl aldehyde => cis-3-Chloroacrylic acid. cis-3-Chloroallyl aldehyde + H2O <=> cis-3-Chloroacrylic acid + 2 H+ (R05238, EC 1.2.1.3). Catalysed by aldehyde dehydrogenase (NAD+): CLSPO_c11090.
Acetylene => Ethylene. Acetylene + Reduced ferredoxin + 2 H+ + ATP + H2O <=> Ethylene + Oxidized ferredoxin + ADP + Orthophosphate (R05496, EC 1.18.6.1). Catalysed by nitrogenase iron protein NifH: nifH (CLSPO_c07130).
